Exopolysaccharide biosynthesis - Ideonella dechloratans
KEGG pathway idc00543
Organism: Ideonella dechloratans (Prokaryotes > Bacteria > Betaproteobacteria > Ideonella)
Genes are placed on KEGG's reference pathway by orthology. The organism may not use every step.
Class: Metabolism > Glycan biosynthesis and metabolism

[Genes]
cysE (LRM40_11575): serine O-acetyltransferase [K00640; EC 2.3.1.30]
